A pathway in Pan troglodytes.

Steps of the pathway:
- RTK -> PI3K
- PI3K -> AKT1
- AKT1 -| TSC1:TSC2 complex
- AKT1 -> DEPTOR:MLST8:MTOR:RPTOR:AKT1S1 complex
- TSC1:TSC2 complex -| RHEB (PMID 23792563)
- RHEB -> DEPTOR:MLST8:MTOR:RPTOR:AKT1S1 complex (with SQSTM1; PMID 23792563)
- DEPTOR:MLST8:MTOR:RPTOR:AKT1S1 complex -> Cell migration and invasion ([Protein translation]) (dashed line)
- DEPTOR:MLST8:MTOR:RPTOR:AKT1S1 complex -> HIF1A
- DEPTOR:MLST8:MTOR:RPTOR:AKT1S1 complex -> (KCNJ2, EFCAB3, ENPP3, [Cell proliferation], CAMK1, BHLHE41, CDH13, CEP290, KSR1, PGBD5, PLOD2, SSPN, RAPGEF5, ZEB1, TOX2) (dashed line)
- HIF1A -> HIF1A {Ub} (promoted by VHL)
- HIF1A -> HIF1A:ARNT complex (promoted by ARNT [nucleus])
- HIF1A {Ub} -> degradation
- HIF1A:ARNT complex -> HIF1A:ARNT:EP300:CREBBP complex (promoted by (EP300, CREBBP))
- HIF1A:ARNT:EP300:CREBBP complex drives transcription or translation of EGFR [nucleus] (PDGFB and TGFB1,2,3 as targets of HIF1A based on KEGG (http://www.genome.jp/kegg-bin/show_pathway?hsa05211))
- HIF1A:ARNT:EP300:CREBBP complex drives transcription or translation of SLC2A1 [nucleus] (PDGFB and TGFB1,2,3 as targets of HIF1A based on KEGG (http://www.genome.jp/kegg-bin/show_pathway?hsa05211))
- HIF1A:ARNT:EP300:CREBBP complex drives transcription or translation of (VEGFA, PDGFB) (PDGFB and TGFB1,2,3 as targets of HIF1A based on KEGG (http://www.genome.jp/kegg-bin/show_pathway?hsa05211))
- HIF1A:ARNT:EP300:CREBBP complex drives transcription or translation of PKM [nucleus] (PDGFB and TGFB1,2,3 as targets of HIF1A based on KEGG (http://www.genome.jp/kegg-bin/show_pathway?hsa05211))
- EGFR [nucleus] -> (KCNJ2, EFCAB3, ENPP3, [Cell proliferation], CAMK1, BHLHE41, CDH13, CEP290, KSR1, PGBD5, PLOD2, SSPN, RAPGEF5, ZEB1, TOX2) (dashed line)
- SLC2A1 [nucleus] -> (HK3, [Glycolysis], HK1, HK2, GPI, PFKL, PFKP, PFKM, ALDOA, ALDOB, ALDOC, TPI1, GAPDH, PGK1, PGK2, PGM1, PGM2, ENO1, ENO2, ENO3, PHGDH, PSAT1, PSPH, SHMT1, SHMT2, SDS, SDSL, PKLR, LDHA, LDHB, LDHD, LDHC, PKM) (dashed line)
- PKM [nucleus] -> STAT3 {P at Tyr705} [nucleus] (PMID 22306293)
- STAT3 {P at Tyr705} [nucleus] drives transcription or translation of (MAP2K5, HIF1A) (inhibited by PBRM1 [nucleus]; PMID 24058770, 28329682)
- GRB10 {Me} -| PI3K (PMID 23792563)
- AMPK -| (ACACA, ACACB) (PMID 23792563)
- AMPK -> TSC2 (AMPK phosphorylates TSC2 (https://www.ncbi.nlm.nih.gov/pmc/articles/PMC2735030/); PMID 23792563)
- (ACACA, ACACB) -> (FASN, [Fatty acid synthesis], ACLY, MDH1, ME1)
- Glucose -> ptr-mir-21 (MIR21) {Me} (PMID 21613227)
- ptr-mir-21 (MIR21) {Me} -| PTEN (PMID 23792563)
- PTEN -| PI3K
- (PT-2385, ARO-HIF2, Belzutifan) -| HIF1A
- VEGFA [nucleus] -> (PDGFRA, FLT1, [Angiogenesis], PDGFRB, KDR) (dashed line)
- PDGFB [nucleus] -> (PDGFRA, FLT1, [Angiogenesis], PDGFRB, KDR) (dashed line; http://www.genome.jp/kegg-bin/show_pathway?hsa05211)
- HIF1A [nucleus] -> HIF1A (PMID 24058770)
- H3 {Me at K9, Me at K36} [nucleus] => H3 [nucleus] (promoted by (SETD2, KDM5C))
- H3 [nucleus] -> Genomic instability and aneuploidy Deficiency of DNA mismatch repair system [nucleus] (dashed line)
- H2 {Ub at K119} [nucleus] => H2 [nucleus] (promoted by (PBRM1, BAP1))
- H2 [nucleus] -> Genomic instability and aneuploidy Deficiency of DNA mismatch repair system [nucleus] (dashed line)

Gene products (84): DEPTOR, ACACA, KCNJ2, EFCAB3, FASN, ENPP3, HK3, PDGFRA, FLT1, MAP2K5, STAT3, EGFR, CAMK1, AKT1, MLST8, SQSTM1, MTOR, RPTOR, TSC1, EP300, GRB10, MIR21, PTEN, SLC2A1, VEGFA, RHEB, VHL, HIF1A, ARNT, PBRM1, SETD2, BAP1, KDM5C, TSC2, PDGFB, CREBBP, AKT1S1, ACACB, ACLY, MDH1, ME1, HK1, HK2, GPI, PFKL, PFKP, PFKM, ALDOA, ALDOB, ALDOC, TPI1, GAPDH, PGK1, PGK2, PGM1, PGM2, ENO1, ENO2, ENO3, PHGDH, PSAT1, PSPH, SHMT1, SHMT2, SDS, SDSL, PKLR, LDHA, LDHB, LDHD, LDHC, PKM, PDGFRB, KDR, BHLHE41, CDH13, CEP290, KSR1, PGBD5, PLOD2, SSPN, RAPGEF5, ZEB1, TOX2

Small molecules: PT-2385, Glucose, ARO-HIF2, Belzutifan

This is the pathway: Clear cell renal cell carcinoma pathways
Pan troglodytes pathway, WikiPathways WP4018
This pathway was inferred from Homo sapiens pathway WP4018.gpml (WP4018_r142395) with a 92.0% conversion rate.
Classified as: kidney proximal convoluted tubule epithelial cell; signaling pathway; kidney cell; clear cell renal cell carcinoma

Inactivation of VHL due to mutation or DNA methylation is an early event in ccRCC that leads to accumulation of the transcription factor HIF-α, which dimerizes with HIF-β and translocates to the nucleus. The resulting HIF-α–HIF-β-induced up-regulation of downstream genes promotes cell proliferation, glucose uptake, glycolysis, and angiogenesis. 

Mutations in chromatin remodelers and histone modifiers including PBRM1, SETD2, BAP1 and KDM5C lead to global abnormal gene expression patterns, and deficiency in DNA repair, which contributes to genomic instability. 

Activation of PI3K–mTOR signaling promotes cell proliferation and tumor aggression, and increases translation of HIF-α, leading to enhanced HIF-α-mediated gene expression. The proposed development pattern of ccRCC is based on tumor evolution analyses and current understanding of genomic variation.

Description adapted from "Precision medicine from the renal cancer genome", Riazalhosseini and Lathrop.

Additional sources of information:
mTORC1 complex is based on Wikipedia. PDGFB and TGFB as targets of HIF1A based on KEGG. 
Phosphorylation sites were added based on information from PhosphoSitePlus (R), www.phosphosite.org.

Linked pathways: Fatty acid synthesis; Cell proliferation; Glycolysis; Protein translation; Angiogenesis
Diagram labels: Activation of PI3K-mTOR pathway; Proteasome degradation; Nucleus; Malfunction of epigenetic machinery
Literature for components:
- PT-2385: PMID 40677703
- ARO-HIF2: PMID 40677703
- Belzutifan: PMID 40677703
- PDGFB: PMID 40677703
References:
- Riazalhosseini Y et al. (2016) Precision medicine from the renal cancer genome. Nat Rev Nephrol. PMID 27694978
- Demaria M et al. (2012) PKM2, STAT3 and HIF-1α: The Warburg's vicious circle. JAKSTAT. PMID 24058770
- Dey N et al. (2011) MicroRNA-21 orchestrates high glucose-induced signals to TOR complex 1, resulting in renal cell pathology in diabetes. J Biol Chem. PMID 21613227
- Gao X et al. (2012) Pyruvate kinase M2 regulates gene transcription by acting as a protein kinase. Mol Cell. PMID 22306293
- Wang B et al. (2025) Advances in immunotherapy and targeted therapy for advanced clear-cell renal cell carcinoma: current strategies and future directions. Front Immunol. PMID 40677703
- Von Roemeling CA et al. (2014) Functional genomics identifies novel genes essential for clear cell renal cell carcinoma tumor cell proliferation and migration. Oncotarget. PMID 24979721
- (2013) Comprehensive molecular characterization of clear cell renal cell carcinoma. Nature. PMID 23792563
- Nargund AM et al. (2017) The SWI/SNF Protein PBRM1 Restrains VHL-Loss-Driven Clear Cell Renal Cell Carcinoma. Cell Rep. PMID 28329682
- Hornbeck PV et al. (2015) PhosphoSitePlus, 2014: mutations, PTMs and recalibrations. Nucleic Acids Res. PMID 25514926